Vesicle trafficking > ER export trafficking > Coat protein II (COPII) coatomer machinery > coat protein complex > Sec23/24 cargo adaptor subcomplex > component Sec24
Zoysia japonica ssp. nagirizaki, MapMan bin assignment (PLAZA 5.0)

Identifier: 22.1.1.1.3.2
Parent bin: Vesicle trafficking > ER export trafficking > Coat protein II (COPII) coatomer machinery > coat protein complex > Sec23/24 cargo adaptor subcomplex

Genes assigned to this bin (4):
- Zjn_sc00061.1.g00420.1.sm.mkhc
- Zjn_sc00052.1.g01570.1.am.mkhc
- Zjn_sc00057.1.g00680.1.sm.mkhc
- Zjn_sc00163.1.g00170.1.sm.mkhc
